# Cell cycle organisation > DNA replication > preinitiation > chromatin stabilizing factor (TSK)

Organism: Panicum hallii
Source: MapMan bin assignment (PLAZA 5.0)

Genes assigned to this bin (1):
- Pahal.1G423100

Identifier: 13.2.1.7
Parent bin: Cell cycle organisation > DNA replication > preinitiation
